Salmonella enterica subsp. enterica serovar Typhimurium str. CDC H2662

Carbohydrate-active enzymes of this genome, by CAZy family (locus or protein name [GenBank protein]).
Taxonomy ID: 1454640
Lineage: cellular organisms; Bacteria; Pseudomonadati; Pseudomonadota; Gammaproteobacteria; Enterobacterales; Enterobacteriaceae; Salmonella; Salmonella enterica; Salmonella enterica subsp. enterica; Salmonella enterica subsp. enterica serovar Typhimurium
Glycoside Hydrolases (GH) in 53 proteins; GlycosylTransferases (GT) in 49 proteins; Carbohydrate Esterases (CE) in 3 proteins; Carbohydrate-Binding Modules (CBM) in 12 proteins

GH1 (2): AX03_00710 [AMZ65000.1]; AX03_04400 [AMZ65693.1]
GH3 (2): AX03_13905 [AMZ67467.1]; AX03_08390 [AMZ66438.1]
GH4 (2): AX03_13335 [AMZ67362.1]; AX03_21635 [AMZ68898.1]
GH8 (1): AX03_01540 [AMZ69296.1]
GH13 (4): AX03_09710 [AMZ66689.1]; AX03_12100 [AMZ67134.1]; AX03_20860 [AMZ68750.1]; AX03_01285 (MalS) [AMZ65112.1]
GH18+CBM5 (1): AX03_20025 [AMZ68597.1]
GH19 (2): AX03_09390 [AMZ66628.1]; AX03_10495 (fragment) [AMZ66837.1]
GH19+CBM73 (1): AX03_18935 [AMZ68387.1]
GH23 (7): AX03_05290 [AMZ65864.1]; AX03_20205 [AMZ68632.1]; AX03_10860 (EmtA) [AMZ66902.1]; AX03_04085 (MltC) [AMZ65634.1]; AX03_22045 [AMZ68980.1]; AX03_10415 [AMZ66822.1]; AX03_06365 [AMZ66058.1]
GH23+CBM50+CBM50 (1): AX03_18800 (MltD) [AMZ68366.1]
GH24 (5): AX03_10320 [AMZ66803.1]; AX03_01600 (fragment) [AMZ65169.1]; AX03_23960 (fragment) [AMZ69482.1]; AX03_14845 [AMZ67637.1]; AX03_18315 [AMZ69419.1]
GH30 (1): AX03_20990 [AMZ68775.1]
GH31 (3): AX03_00860 [AMZ65027.1]; AX03_23055 [AMZ69165.1]; AX03_19905 [AMZ68575.1]
GH33 (1): AX03_13660 [AMZ67423.1]
GH37 (2): AX03_10875 (TreA) [AMZ66905.1]; AX03_01610 (TreF) [AMZ65171.1]
GH43 (1): AX03_19360 [AMZ68470.1]
GH73 (2): AX03_01295 [AMZ69295.1]; AX03_14045 (FlgJ) [AMZ67494.1]
GH77 (1): AX03_02050 (MalQ) [AMZ65256.1]
GH90 (1): AX03_18215 [AMZ68256.1]
GH102 (1): AX03_04730 (MltA) [AMZ65753.1]
GH103 (1): AX03_05525 [AMZ65909.1]
GH105 (1): AX03_09965 [AMZ66736.1]
GH108 (1): AX03_20035 [AMZ68599.1]
GH127 (1): AX03_01210 [AMZ65097.1]
GHnc (3): AX03_00580 [AMZ64974.1]; AX03_24135 [AMZ69555.1]; AX03_13955 [AMZ67476.1]
GT1 (1): AX03_05830 [AMZ65962.1]
GT2 (13): AX03_22110 [AMZ68992.1]; AX03_16260 [AMZ67896.1]; AX03_08790 [AMZ66517.1]; AX03_08800 [AMZ66519.1]; AX03_01530 (BcsA) [AMZ65157.1]; AX03_17080 [AMZ68047.1]; AX03_14200 [AMZ67524.1]; AX03_18205 [AMZ68254.1]; AX03_01070 [AMZ65069.1]; AX03_08670 [AMZ66493.1]; AX03_07730 [AMZ66318.1]; AX03_16240 [AMZ67892.1]; AX03_08650 [AMZ66489.1]
GT4 (9): AX03_08725 [AMZ66504.1]; AX03_00995 [AMZ65054.1]; AX03_08660 [AMZ66491.1]; AX03_08695 [AMZ66498.1]; AX03_10480 [AMZ66835.1]; AX03_16255 [AMZ67895.1]; AX03_08795 [AMZ66518.1]; AX03_01035 [AMZ65062.1]; AX03_01010 [AMZ65057.1]
GT5 (1): AX03_01945 (GlgA) [AMZ65235.1]
GT8 (2): AX03_01020 [AMZ65059.1]; AX03_01015 [AMZ65058.1]
GT9 (3): AX03_01045 [AMZ65064.1]; AX03_00990 [AMZ65053.1]; AX03_01050 [AMZ65065.1]
GT19 (1): AX03_18955 (LpxB) [AMZ68391.1]
GT20 (1): AX03_09880 [AMZ66719.1]
GT26 (1): AX03_23495 [AMZ69239.1]
GT28 (1): AX03_19465 (MurG) [AMZ68491.1]
GT30 (1): AX03_00985 [AMZ65052.1]
GT35 (2): AX03_01950 [AMZ65236.1]; AX03_02045 [AMZ65255.1]
GT51 (4): AX03_03000 (MtgA) [AMZ65434.1]; AX03_19150 (MrcB) [AMZ68430.1]; AX03_02150 (MrcA) [AMZ65275.1]; AX03_06545 [AMZ66092.1]
GT56 (1): AX03_23505 [AMZ69241.1]
GT73 (1): AX03_01030 [AMZ65061.1]
GT83 (1): AX03_07715 (ArnT) [AMZ66315.1]
GT119 (2): AX03_19470 [AMZ68492.1]; AX03_16675 [AMZ67967.1]
GT120 (1): AX03_23500 [AMZ69240.1]
GT121 (1): AX03_01040 [AMZ65063.1]
GTnc (2): AX03_16235 [AMZ67891.1]; AX03_22355 [AMZ69036.1]
CE8 (1): AX03_15900 [AMZ67839.1]
CE9 (1): AX03_16450 (NagA) [AMZ67933.1]
CE11 (1): AX03_19435 (LpxC) [AMZ68485.1]
CBM34+GH13 (1): AX03_17795 [AMZ68178.1]
CBM48+GH13 (4): AX03_01935 [AMZ65233.1]; AX03_12095 [AMZ67133.1]; AX03_12105 [AMZ67135.1]; AX03_01930 [AMZ65232.1]
CBM50 (4): AX03_10070 [AMZ66757.1]; AX03_05050 (NlpD) [AMZ65816.1]; AX03_05715 [AMZ65941.1]; AX03_04470 [AMZ69320.1]